Glycerolipid metabolism in Ardeotis kori

Class: Lipid metabolism. Proteins placed by automatic annotation (unreviewed entries).

Member: diacylglycerol kinase (ATP) (EC 2.7.1.107). Genes: Dgkd (ARDKOR_R03210, A0A7K8L5F9), Dgkh_1 (ARDKOR_R09357, A0A7K8LI03)
  a 1,2-diacyl-sn-glycerol + ATP = a 1,2-diacyl-sn-glycero-3-phosphate + ADP + H(+) [RHEA:10272]
  1,2-di-(9Z-octadecenoyl)-sn-glycerol + ATP = 1,2-di-(9Z-octadecenoyl)-sn-glycero-3-phosphate + ADP + H(+) [RHEA:40327]
Member: diacylglycerol kinase (ATP) (EC 2.7.1.107); ceramide kinase (EC 2.7.1.138); acylglycerol kinase (EC 2.7.1.94). Genes: Agk (ARDKOR_R11766, A0A7K8KQV5)
  a 1,2-diacyl-sn-glycerol + ATP = a 1,2-diacyl-sn-glycero-3-phosphate + ADP + H(+) [RHEA:10272]
  1,2-di-(9Z-octadecenoyl)-sn-glycerol + ATP = 1,2-di-(9Z-octadecenoyl)-sn-glycero-3-phosphate + ADP + H(+) [RHEA:40327]
  a 2-acylglycerol + ATP = a 2-acyl-sn-glycerol 3-phosphate + ADP + H(+) [RHEA:39847]
  1-hexadecanoyl-sn-glycerol + ATP = 1-hexadecanoyl-sn-glycero-3-phosphate + ADP + H(+) [RHEA:43308]
  N-(hexanoyl)sphing-4-enine + ATP = N-hexanoylsphing-4-enine 1-phosphate + ADP + H(+) [RHEA:43312]
  2-(5Z,8Z,11Z,14Z-eicosatetraenoyl)-glycerol + ATP = 2-(5Z,8Z,11Z,14Z-eicosatetraenoyl)-sn-glycero-3-phosphate + ADP + H(+) [RHEA:43316]
  1-(9Z-octadecenoyl)-sn-glycerol + ATP = 1-(9Z-octadecenoyl)-sn-glycero-3-phosphate + ADP + H(+) [RHEA:41079]
  a 1-acyl-sn-glycerol + ATP = a 1-acyl-sn-glycero-3-phosphate + ADP + H(+) [RHEA:33747]
  1-(5Z,8Z,11Z,14Z-eicosatetraenoyl)-sn-glycerol + ATP = 1-(5Z,8Z,11Z,14Z-eicosatetraenoyl)-sn-glycero-3-phosphate + ADP + H(+) [RHEA:43328]
  an N-acylsphing-4-enine + ATP = an N-acylsphing-4-enine 1-phosphate + ADP + H(+) [RHEA:17929]
  a monoacylglycerol + ATP = a monoacyl-sn-glycero-3-phosphate + ADP + H(+) [RHEA:19293]
Member: diacylglycerol kinase (ATP) (EC 2.7.1.107). Genes: Dgki (ARDKOR_R11765, A0A7K8KQ99)
  a 1,2-diacyl-sn-glycerol + ATP = a 1,2-diacyl-sn-glycero-3-phosphate + ADP + H(+) [RHEA:10272]
  1,2-di-(9Z-octadecenoyl)-sn-glycerol + ATP = 1,2-di-(9Z-octadecenoyl)-sn-glycero-3-phosphate + ADP + H(+) [RHEA:40327]
  1-octadecanoyl-2-(5Z,8Z,11Z,14Z-eicosatetraenoyl)-sn-glycerol + ATP = 1-octadecanoyl-2-(5Z,8Z,11Z,14Z-eicosatetraenoyl)-sn-glycero-3-phosphate + ADP + H(+) [RHEA:40323]
Member: diacylglycerol kinase (ATP) (EC 2.7.1.107). Genes: Dgkb_0 (ARDKOR_R04422, A0A7K8KQJ9)
  a 1,2-diacyl-sn-glycerol + ATP = a 1,2-diacyl-sn-glycero-3-phosphate + ADP + H(+) [RHEA:10272]
  1,2-di-(9Z-octadecenoyl)-sn-glycerol + ATP = 1,2-di-(9Z-octadecenoyl)-sn-glycero-3-phosphate + ADP + H(+) [RHEA:40327]
  1-octadecanoyl-2-(5Z,8Z,11Z,14Z-eicosatetraenoyl)-sn-glycerol + ATP = 1-octadecanoyl-2-(5Z,8Z,11Z,14Z-eicosatetraenoyl)-sn-glycero-3-phosphate + ADP + H(+) [RHEA:40323]
  1,2-didecanoyl-sn-glycerol + ATP = 1,2-didecanoyl-sn-glycero-3-phosphate + ADP + H(+) [RHEA:43428]
Member. Genes: Dgkq (ARDKOR_R11434, A0A7K8LKX4)
  1,2-di-(9Z-octadecenoyl)-sn-glycerol + ATP = 1,2-di-(9Z-octadecenoyl)-sn-glycero-3-phosphate + ADP + H(+) [RHEA:40327]
Member: diacylglycerol kinase (ATP) (EC 2.7.1.107). Genes: Dgkh_0 (ARDKOR_R05050, A0A7K8KWM5), Dgkz (ARDKOR_R12398, A0A7K8L769)
  1,2-di-(9Z-octadecenoyl)-sn-glycerol + ATP = 1,2-di-(9Z-octadecenoyl)-sn-glycero-3-phosphate + ADP + H(+) [RHEA:40327]
  a 1,2-diacyl-sn-glycerol + ATP = a 1,2-diacyl-sn-glycero-3-phosphate + ADP + H(+) [RHEA:10272]
Member: diacylglycerol kinase (ATP) (EC 2.7.1.107). Genes: Dgke (ARDKOR_R13046, A0A7K8KTE2)
  1,2-di-(9Z-octadecenoyl)-sn-glycerol + ATP = 1,2-di-(9Z-octadecenoyl)-sn-glycero-3-phosphate + ADP + H(+) [RHEA:40327]
  a 1,2-diacyl-sn-glycerol + ATP = a 1,2-diacyl-sn-glycero-3-phosphate + ADP + H(+) [RHEA:10272]
  1-octadecanoyl-2-(9Z,12Z)-octadecadienoyl-sn-glycerol + ATP = 1-octadecanoyl-2-(9Z,12Z-octadecadienoyl)-sn-glycero-3-phosphate + ADP + H(+) [RHEA:40339]
  1-hexadecanoyl-2-(5Z,8Z,11Z,14Z-eicosatetraenoyl)-sn-glycerol + ATP = 1-hexadecanoyl-2-(5Z,8Z,11Z,14Z-eicosatetraenoyl)-sn-glycero-3-phosphate + ADP + H(+) [RHEA:40335]
  1,2-di-(5Z,8Z,11Z,14Z)-eicosatetraenoyl-sn-glycerol + ATP = 1,2-di-(5Z,8Z,11Z,14Z)-eicosatetraenoyl-sn-glycero-3-phosphate + ADP + H(+) [RHEA:40351]
  1-eicosanoyl-2-(5Z,8Z,11Z,14Z)-eicosatetraenoyl-sn-glycerol + ATP = 1-eicosanoyl-2-(5Z,8Z,11Z,14Z)-eicosatetraenoyl-sn-glycero-3-phosphate + ADP + H(+) [RHEA:40331]
  1,2-di-(9Z,12Z-octadecadienoyl)-sn-glycerol + ATP = 1,2-di-(9Z,12Z-octadecadienoyl)-sn-glycero-3-phosphate + ADP + H(+) [RHEA:40355]
